Organism: Thiohalocapsa PB-PSB1, genome GCA_016745215.1 (Gammaproteobacteria); 11 of 11 orthologous groups of one pathway present.

- MurA, UDP-N-acetylglucosamine enolpyruvyl transferase (COG0766; EC 2.5.1.7): N838_26110 (QQO56320.1, 419 aa)
- MurB, UDP-N-acetylmuramate dehydrogenase (COG0812; 1.3.1.98): N838_27370 (QQO56533.1, 298 aa)
- MurC, UDP-N-acetylmuramate-alanine ligase (COG0773; EC 6.3.2.8): N838_25650 (QQO56243.1, 463 aa), N838_27365 (QQO56532.1, 480 aa)
- MurD, UDP-N-acetylmuramoylalanine-D-glutamate ligase (COG0771; EC 6.3.2.9): N838_27345 (QQO56528.1, 463 aa)
- MurE, UDP-N-acetylmuramyl tripeptide synthase (COG0769; EC 6.3.2.13): N838_07740 (QQO57719.1, 481 aa)
- MurF, UDP-N-acetylmuramyl pentapeptide synthase (COG0770; EC 6.3.2.10): N838_27335 (QQO58117.1, 461 aa)
- Rfe, UDP-N-acetylmuramyl pentapeptide phosphotransferase/UDP-N-acetylglucosamine-1-phosphate transferase (COG0472; EC 2.7.8.13): N838_09485 (QQO53550.1, 357 aa), N838_18165 (QQO54989.1, 287 aa), N838_27340 (QQO56527.1, 360 aa)
- MurG, UDP-N-acetylglucosamine:LPS N-acetylglucosamine transferase (COG0707; EC 2.4.1.227): N838_27355 (QQO56530.1, 359 aa)
- MurI, Glutamate racemase (COG0796; EC 5.1.1.3): N838_17855 (QQO57944.1, 277 aa)
- DdlA, D-alanine-D-alanine ligase (COG1181; EC 6.3.2.4): N838_27375 (QQO56534.1, 313 aa), N838_31140 (QQO57142.1, 582 aa)
- Alr, Alanine racemase (COG0787; EC 5.1.1.1): N838_15590 (QQO54553.1, 383 aa)

Pathway or system: Mureine biosynthesis.
